UMP biosynthesis via de novo pathway in Dichotomicrobium thermohalophilum

Class: Pyrimidine metabolism. Proteins placed by automatic annotation (unreviewed entries).

Sub-pathway: (S)-dihydroorotate from bicarbonate
Step 1 of 3: carbamoyl-phosphate synthase (glutamine-hydrolyzing) (EC 6.3.5.5); glutaminase (EC 3.5.1.2). Genes: carA (BXY53_0545, A0A397Q4Y5)
  hydrogencarbonate + L-glutamine + 2 ATP + H2O = carbamoyl phosphate + L-glutamate + 2 ADP + phosphate + 2 H(+) [RHEA:18633]
  L-glutamine + H2O = L-glutamate + NH4(+) [RHEA:15889]
Step 1 of 3: carbamoyl-phosphate synthase (glutamine-hydrolyzing) (EC 6.3.5.5); carbamoyl-phosphate synthase (ammonia) (EC 6.3.4.16). Genes: carB (BXY53_0347, A0A397Q1M2)
  hydrogencarbonate + L-glutamine + 2 ATP + H2O = carbamoyl phosphate + L-glutamate + 2 ADP + phosphate + 2 H(+) [RHEA:18633]
  hydrogencarbonate + NH4(+) + 2 ATP = carbamoyl phosphate + 2 ADP + phosphate + 2 H(+) [RHEA:18029]
Step 2 of 3: aspartate carbamoyltransferase (EC 2.1.3.2). Genes: pyrB (BXY53_2500, A0A397PNV4)
  carbamoyl phosphate + L-aspartate = N-carbamoyl-L-aspartate + phosphate + H(+) [RHEA:20013]

Sub-pathway: orotate from (S)-dihydroorotate (quinone route)
Step 1 of 1: dihydroorotate dehydrogenase (quinone) (EC 1.3.5.2). Genes: pyrD (BXY53_1955, A0A397Q6Y3)
  (S)-dihydroorotate + a quinone = orotate + a quinol [RHEA:30187]

Sub-pathway: UMP from orotate
Step 1 of 2: orotate phosphoribosyltransferase (EC 2.4.2.10). Genes: pyrE (BXY53_0597, A0A397QBE4)
  orotidine 5'-phosphate + diphosphate = orotate + 5-phospho-alpha-D-ribose 1-diphosphate [RHEA:10380]
Step 2 of 2: orotidine-5'-phosphate decarboxylase (EC 4.1.1.23). Genes: pyrF (BXY53_2488, A0A397PHQ1)
  orotidine 5'-phosphate + H(+) = UMP + CO2 [RHEA:11596]
